# Glycosaminoglycan degradation - Ostrea edulis (European flat oyster)
KEGG pathway oed00531
Organism: Ostrea edulis (European flat oyster) (Eukaryotes > Animals > other Protostomes > Mollusks)
Genes are placed on KEGG's reference pathway by orthology. The organism may not use every step.
Class: Metabolism > Glycan biosynthesis and metabolism

## Heparan sulfate degradation (module M00078, complete in this genome)
1. Heparan sulfate <=> (GlcA)2 (GlcN)1 (GlcNAc)1 (LIdoA)1 (S)4. Heparan sulfate + H2O <=> Heparan sulfate + G13034 (R07811, EC 3.2.1.166). Catalysed by heparanase: 125658907.
2. (GlcA)2 (GlcN)1 (GlcNAc)1 (LIdoA)1 (S)4 => (GlcA)2 (GlcN)1 (GlcNAc)1 (LIdoA)1 (S)3. G13034 + H2O <=> G13035 + Sulfate (R07812, EC 3.1.6.13). Catalysed by iduronate 2-sulfatase: 125678092.
3. (GlcA)2 (GlcN)1 (GlcNAc)1 (LIdoA)1 (S)3 => (GlcA)2 (GlcN)1 (GlcNAc)1 (S)3. G13035 + H2O <=> G13036 + L-Iduronic acid (R07813, EC 3.2.1.76). Catalysed by L-iduronidase: 125673710.
4. (GlcA)2 (GlcN)1 (GlcNAc)1 (S)3 => (GlcA)2 (GlcN)1 (GlcNAc)1 (S)2. G13036 + H2O <=> G13037 + Sulfate (R07814, EC 3.10.1.1). Catalysed by N-sulfoglucosamine sulfohydrolase: 125670066.
5. (GlcA)2 (GlcN)1 (GlcNAc)1 (S)2 => (GlcA)2 (GlcNAc)2 (S)2. Acetyl-CoA + G13037 <=> CoA + G13038 (R07815, EC 2.3.1.78). Catalysed by heparan-alpha-glucosaminide N-acetyltransferase: 125665710, 125668434.
6. (GlcA)2 (GlcNAc)2 (S)2 => (GlcA)2 (GlcNAc)1 (S)2. G13038 + H2O <=> G13039 + N-Acetyl-D-glucosamine (R07816, EC 3.2.1.50). Catalysed by alpha-N-acetylglucosaminidase: 125668471.
7. (GlcA)2 (GlcNAc)1 (S)2 => (GlcA)2 (GlcNAc)1 (S)1. Reaction R07817. No gene is listed for this step.
8. (GlcA)2 (GlcNAc)1 (S)1 => (GlcA)1 (GlcNAc)1 (S)1. G13040 + H2O <=> G09660 + D-Glucuronate (R07818, EC 3.2.1.31). Catalysed by beta-glucuronidase: 125662619.
9. (GlcA)1 (GlcNAc)1 (S)1 => (GlcA)1 (GlcNAc)1. G09660 + H2O <=> G02632 + Sulfate (R07819, EC 3.1.6.14). Catalysed by N-acetylglucosamine-6-sulfatase: 125683773.

## Keratan sulfate degradation (module M00079, complete in this genome)
1. Keratan sulfate => (Gal)2 (GlcNAc)2 (S)3. Reaction R07805. No gene is listed for this step.
2. (Gal)2 (GlcNAc)2 (S)3 => (Gal)2 (GlcNAc)2 (S)2. G01945 + H2O <=> G01977 + Sulfate (R07806, EC 3.1.6.4). Catalysed by N-acetylgalactosamine-6-sulfatase: 125651774.
3. (Gal)2 (GlcNAc)2 (S)2 => (Gal)1 (GlcNAc)2 (S)2. G01977 + H2O <=> G13073 + D-Galactose (R07807, EC 3.2.1.23). Catalysed by beta-galactosidase: 125665843.
4. (Gal)1 (GlcNAc)2 (S)2 => (Gal)1 (GlcNAc)2 (S)1. G13073 + H2O <=> G13074 + Sulfate (R07808, EC 3.1.6.14). Catalysed by N-acetylglucosamine-6-sulfatase: 125683773.
5. (Gal)1 (GlcNAc)2 (S)1 => (Gal)1 (GlcNAc)1 (S)1. G13074 + H2O <=> G01391 + N-Acetyl-D-glucosamine (R07809, EC 3.2.1.52). Catalysed by hexosaminidase: 125650174, 125663604, 125663934, 125681721.
* Alternative to steps 4-5: (Gal)1 (GlcNAc)2 (S)2 => (Gal)1 (GlcNAc)1 (S)1. G13073 + H2O <=> G01391 + N-Acetyl-D-glucosamine 6-sulfate (R07810, EC 3.2.1.52). Catalysed by hexosaminidase: 125650174, 125663604, 125663934, 125681721.

## Dermatan sulfate degradation (module M00076, complete in this genome)
1. Dermatan sulfate => (GalNAc)2 (GlcA)1 (LIdoA)1 (S)3. Reaction R07820. No gene is listed for this step.
2. (GalNAc)2 (GlcA)1 (LIdoA)1 (S)3 => (GalNAc)2 (GlcA)1 (LIdoA)1 (S)2. G13041 + H2O <=> G13042 + Sulfate (R07821, EC 3.1.6.13). Catalysed by iduronate 2-sulfatase: 125678092.
3. (GalNAc)2 (GlcA)1 (LIdoA)1 (S)2 => (GalNAc)2 (GlcA)1 (S)2. G13042 + H2O <=> G12336 + L-Iduronic acid (R07822, EC 3.2.1.76). Catalysed by L-iduronidase: 125673710.
4. (GalNAc)2 (GlcA)1 (S)2 => (GalNAc)2 (GlcA)1 (S)1. G12336 + H2O <=> G13043 + Sulfate (R07823, EC 3.1.6.12). Catalysed by arylsulfatase B: 125646982, 125662714, 125665257, 125665261, 125680387, 125680388, 125680389, 130046280.
5. (GalNAc)2 (GlcA)1 (S)1 => DWA-2. G13043 + H2O <=> DWA-2 + N-Acetylgalactosamine (R07824, EC 3.2.1.35). Catalysed by hyaluronoglucosaminidase: 125674973.

## Further reactions
* (GalNAc)2 (GlcA)1 (S)2 => DWA-2. G12336 + H2O <=> DWA-2 + N-Acetylgalactosamine 4-sulfate (R07825, EC 3.2.1.35). Catalysed by hyaluronoglucosaminidase: 125674973.
* Hyaluronic acid => (GlcA)2 (GlcNAc)2. Hyaluronic acid + H2O <=> Hyaluronic acid + G00526 (R10905, EC 3.2.1.35). Catalysed by hyaluronoglucosaminidase: 125674973.
* (GlcA)2 (GlcNAc)2 => (GlcA)1 (GlcNAc)2. G00526 + H2O <=> G00711 + D-Glucuronate (R10830, EC 3.2.1.31). Catalysed by beta-glucuronidase: 125662619.

## Modules complete in this genome
* Dermatan sulfate degradation (M00076)
* Chondroitin sulfate degradation (M00077)
* Heparan sulfate degradation (M00078)
* Keratan sulfate degradation (M00079)
